L-histidine biosynthesis in Candidatus Endolissoclinum faulkneri L5

Class: Amino-acid biosynthesis. Proteins placed by automatic annotation (unreviewed entries).

Sub-pathway: L-histidine from 5-phospho-alpha-D-ribose 1-diphosphate
Step 1 of 9: ATP phosphoribosyltransferase (EC 2.4.2.17). Genes: hisG (P856_194, V9TUR2)
  1-(5-phospho-beta-D-ribosyl)-ATP + diphosphate = 5-phospho-alpha-D-ribose 1-diphosphate + ATP [RHEA:18473]
Step 2 of 9: phosphoribosyl-ATP diphosphatase (EC 3.6.1.31). Genes: hisE (P856_110, V9TUI4)
  1-(5-phospho-beta-D-ribosyl)-ATP + H2O = 1-(5-phospho-beta-D-ribosyl)-5'-AMP + diphosphate + H(+) [RHEA:22828]
Step 3 of 9: phosphoribosyl-AMP cyclohydrolase (EC 3.5.4.19); phosphoribosyl-ATP diphosphatase (EC 3.6.1.31). Genes: hisI (P856_172, V9TUP4)
  1-(5-phospho-beta-D-ribosyl)-5'-AMP + H2O = 1-(5-phospho-beta-D-ribosyl)-5-[(5-phospho-beta-D-ribosylamino)methylideneamino]imidazole-4-carboxamide [RHEA:20049]
  1-(5-phospho-beta-D-ribosyl)-ATP + H2O = 1-(5-phospho-beta-D-ribosyl)-5'-AMP + diphosphate + H(+) [RHEA:22828]
Step 4 of 9: 1-(5-phosphoribosyl)-5-[(5-phosphoribosylamino)methylideneamino]imidazole-4-carboxamide isomerase (EC 5.3.1.16). Genes: hisA (P856_108, V9TS00)
  1-(5-phospho-beta-D-ribosyl)-5-[(5-phospho-beta-D-ribosylamino)methylideneamino]imidazole-4-carboxamide = 5-[(5-phospho-1-deoxy-D-ribulos-1-ylimino)methylamino]-1-(5-phospho-beta-D-ribosyl)imidazole-4-carboxamide [RHEA:15469]
Step 5 of 9: imidazole glycerol-phosphate synthase (EC 4.3.2.10). Genes: hisF (P856_109, V9TT69)
  5-[(5-phospho-1-deoxy-D-ribulos-1-ylimino)methylamino]-1-(5-phospho-beta-D-ribosyl)imidazole-4-carboxamide + L-glutamine = D-erythro-1-(imidazol-4-yl)glycerol 3-phosphate + 5-amino-1-(5-phospho-beta-D-ribosyl)imidazole-4-carboxamide + L-glutamate + H(+) [RHEA:24793]
Step 5 of 9: imidazole glycerol-phosphate synthase (EC 4.3.2.10); glutaminase (EC 3.5.1.2). Genes: hisH (P856_20, V9TSZ6)
  5-[(5-phospho-1-deoxy-D-ribulos-1-ylimino)methylamino]-1-(5-phospho-beta-D-ribosyl)imidazole-4-carboxamide + L-glutamine = D-erythro-1-(imidazol-4-yl)glycerol 3-phosphate + 5-amino-1-(5-phospho-beta-D-ribosyl)imidazole-4-carboxamide + L-glutamate + H(+) [RHEA:24793]
  L-glutamine + H2O = L-glutamate + NH4(+) [RHEA:15889]
Step 6 of 9: imidazoleglycerol-phosphate dehydratase (EC 4.2.1.19). Genes: hisB (P856_19, V9TRT7)
  D-erythro-1-(imidazol-4-yl)glycerol 3-phosphate = 3-(imidazol-4-yl)-2-oxopropyl phosphate + H2O [RHEA:11040]
Step 9 of 9: histidinol dehydrogenase (EC 1.1.1.23). Genes: hisD (P856_195, V9TRA2)
  L-histidinol + 2 NAD(+) + H2O = L-histidine + 2 NADH + 3 H(+) [RHEA:20641]

Not placed at a step:
Other members. Genes: hisZ (P856_90, V9TRY8)
